Organism: Lonicera japonica
Source: MapMan bin assignment (PLAZA 5.0)

Genes assigned to this bin (2):
- Lj4A115T88
- Lju41A7T37

MapMan bin: External stimuli response > temperature > sensing and signalling > temperature sensor protein (CNGC2)
Identifier: 26.4.1.1
Parent bin: External stimuli response > temperature > sensing and signalling
